Succinyl-CoA degradation in Ascodesmis nigricans

Class: Ketone metabolism. Proteins placed by automatic annotation (unreviewed entries).

Sub-pathway: acetoacetyl-CoA from succinyl-CoA
Step 1 of 1: 3-oxoacid CoA-transferase (EC 2.8.3.5). Genes: EX30DRAFT_355454 (A0A4V3SII4)
  a 3-oxo acid + succinyl-CoA = a 3-oxoacyl-CoA + succinate [RHEA:24564]
